Propanoate degradation in Corynebacterium lactis RW2-5

Class: Organic acid metabolism. Proteins placed by automatic annotation (unreviewed entries).

Member: aconitate hydratase (EC 4.2.1.3); 2-methylisocitrate dehydratase (EC 4.2.1.99). Genes: CLAC_06300 (A0A0K2H039)
  citrate = D-threo-isocitrate [RHEA:10336]
  (2S,3R)-3-hydroxybutane-1,2,3-tricarboxylate = 2-methyl-cis-aconitate + H2O [RHEA:17941]
Member: 2-methylisocitrate dehydratase (EC 4.2.1.99). Genes: leuC (CLAC_04980, A0A0K2GZF7)
  (2S,3R)-3-hydroxybutane-1,2,3-tricarboxylate = 2-methyl-cis-aconitate + H2O [RHEA:17941]
